RNA processing > RNA surveillance > mRNA deadenylation-dependent decay > mRNA deadenylation > CCR4-NOT complex > deadenylase component CAF1
Calamus simplicifolius, MapMan bin assignment (PLAZA 5.0)

Identifier: 16.4.2.1.2.2
Parent bin: RNA processing > RNA surveillance > mRNA deadenylation-dependent decay > mRNA deadenylation > CCR4-NOT complex

Genes assigned to this bin (1):
- CALSI_Maker00030748
